Sphingolipid metabolism in Streptococcus infantarius subsp infantarius CJ18
Subsystem of AGORA2 Streptococcus infantarius subsp infantarius CJ18, a genome-scale metabolic model of Streptococcus infantarius subsp infantarius CJ18, version 2.01. It holds 5 reactions and 3 genes.

1. N-Acetyl-D-galactosaminyl-(N-acetylneuraminyl)-D-galactosyl-D-glucosylceramide Hydrolase (AGAGGCERH)
   N-Acetyl-D-galactosaminyl-1,4-beta-N-acetylneuraminyl-2,3-alpha-D- galactosyl-1,4-beta-D-glucosylceramide + H2O ⇌ N-acetylneuraminate + GA2  (cytosol)
   Genes: SINF_RS00950

2. (N-Acetylneuraminyl)-D-galactosyl-D-glucosylceramide hydrolase (DGALGCH)
   beta-D-Galactosyl-1,4-beta-D-glucosylceramide + N-acetylneuraminate ⇌ alpha-N-acetylneuraminosyl-(2->3)-beta-D-galactosyl-(1->4)-beta-D-glucosylceramide(1-) + H2O  (cytosol)
   Genes: SINF_RS00950

3. beta-D-Galactosyl-1,4-beta-D-glucosylceramide galactohydrolase (BGBGCGH)
   beta-D-Galactosyl-1,4-beta-D-glucosylceramide + H2O ⇌ D-Galactose + D-glucosyl-N-acylsphingosine  (cytosol)
   Genes: WP_014334752.1 or SINF_RS05025

4. beta-D-Galactosyl-1,4-beta-D-glucosylceramide galactohydrolase (BGSLGCGH)
   beta-D-Galactosyl-1,4-beta-D-glucosylceramide + H2O ⇌ beta D-Galactose + D-glucosyl-N-acylsphingosine  (cytosol)
   Genes: WP_014334752.1 or SINF_RS05025

5. Sialidase, Cytosol (Neu2) (NEU21)
   N-acetylneuraminosyl-D-galactosyl-N-acetyl-D-galactosaminyl-(N-acetylneuraminosyl)-D-galactosyl-D-glucosylceramide dianion + H2O → N-acetylneuraminate + ganglioside GM1  (cytosol)
   Genes: SINF_RS00950